Organism: Sphingomonas glacialis. Proteins placed by automatic annotation (unreviewed entries).

Member: glycine hydroxymethyltransferase (EC 2.1.2.1); D-alanine 2-hydroxymethyltransferase (EC 2.1.2.7). Genes: glyA (EAH76_13255, A0A502FTA0)
  (6R)-5,10-methylene-5,6,7,8-tetrahydrofolate + glycine + H2O = (6S)-5,6,7,8-tetrahydrofolate + L-serine [RHEA:15481]
  (6R)-5,10-methylene-5,6,7,8-tetrahydrofolate + D-alanine + H2O = 2-methylserine + (6S)-5,6,7,8-tetrahydrofolate [RHEA:10064]
Member: methylenetetrahydrofolate reductase (NADH) (EC 1.5.1.54); methylenetetrahydrofolate reductase [NAD(P)H] (EC 1.5.1.20). Genes: metF (EAH76_08845, A0A502G0R3)
  (6S)-5-methyl-5,6,7,8-tetrahydrofolate + NAD(+) = (6R)-5,10-methylene-5,6,7,8-tetrahydrofolate + NADH + H(+) [RHEA:19821]
Member: formate--tetrahydrofolate ligase (EC 6.3.4.3). Genes: fhs (EAH76_04390, A0A502FWT1)
  (6S)-5,6,7,8-tetrahydrofolate + formate + ATP = (6R)-10-formyltetrahydrofolate + ADP + phosphate [RHEA:20221]
Member: methenyltetrahydrofolate cyclohydrolase (EC 3.5.4.9); methylenetetrahydrofolate dehydrogenase (NADP(+)) (EC 1.5.1.5). Genes: folD (EAH76_13410, A0A502FTP6)
  (6R)-5,10-methenyltetrahydrofolate + H2O = (6R)-10-formyltetrahydrofolate + H(+) [RHEA:23700]
  (6R)-5,10-methylene-5,6,7,8-tetrahydrofolate + NADP(+) = (6R)-5,10-methenyltetrahydrofolate + NADPH [RHEA:22812]

Pathway: tetrahydrofolate interconversion (one-carbon metabolism) in Sphingomonas glacialis.
